A KEGG organism pathway
Organism: Mixta gaviniae (Prokaryotes > Bacteria > Enterobacteria > Mixta)
The steps and any description are KEGG's general ones. This genome's genes are matched to them by orthology.

Genes
  C2E15_12135: DNA polymerase III subunit theta [K02345; EC 2.7.7.7]
  C2E15_15140: DNA polymerase III subunit theta [K02345; EC 2.7.7.7]
  C2E15_04955: DNA polymerase III subunit epsilon [K02342; EC 2.7.7.7]
  C2E15_04815: DNA polymerase III subunit alpha [K02337; EC 2.7.7.7]
  C2E15_06035: DNA polymerase III subunit gamma/tau [K02343; EC 2.7.7.7]
  holB (C2E15_08345): DNA polymerase III subunit delta' [K02341; EC 2.7.7.7]
  C2E15_06435: DNA polymerase III subunit delta [K02340; EC 2.7.7.7]
  C2E15_03490: DNA polymerase III subunit psi [K02344; EC 2.7.7.7]
  C2E15_02915: DNA polymerase III subunit chi [K02339; EC 2.7.7.7]
  C2E15_00205: DNA polymerase III subunit beta [K02338; EC 2.7.7.7]
  C2E15_15040: helicase DnaB [K02314; EC 5.6.2.3]
  dnaB (C2E15_19325): replicative DNA helicase [K02314; EC 5.6.2.3]
  C2E15_19680: replicative DNA helicase [K02314; EC 5.6.2.3]
  C2E15_17930: DNA primase [K02316; EC 2.7.7.101]
  C2E15_19275: single-stranded DNA-binding protein [K03111]
  C2E15_19640: ssDNA-binding protein [K03111]
  C2E15_04950: ribonuclease HI [K03469; EC 3.1.26.4]
  C2E15_04810: ribonuclease HII [K03470; EC 3.1.26.4]
  C2E15_21040: DNA polymerase I [K02335; EC 2.7.7.7]
  ligA (C2E15_15390): DNA ligase [K01972; EC 6.5.1.2]
  C2E15_20940: NAD-dependent DNA ligase LigB [K01972; EC 6.5.1.2]

This pathway is DNA replication - Mixta gaviniae.
KEGG pathway pgz03030
Class: Genetic Information Processing > Replication and repair
